# Carbohydrate metabolism > starch metabolism > degradation > sugar translocation > maltose transporter (MEX)

Organism: Allium sativum
Source: MapMan bin assignment (PLAZA 5.0)

Genes assigned to this bin (2):
- Asa4G02019
- Asa5G05269

Identifier: 3.2.3.4.1
Parent bin: Carbohydrate metabolism > starch metabolism > degradation > sugar translocation
